Pathway: Polyketide sugar unit biosynthesis - Mongoliitalea daihaiensis
KEGG pathway mda00523
Organism: Mongoliitalea daihaiensis (Prokaryotes > Bacteria > Bacteroidota > Mongoliitalea)
Derived from the reference map by orthology, which does not show that the pathway is active here.
Class: Metabolism > Metabolism of terpenoids and polyketides

dTDP-L-Rha biosynthesis, Glc-1P => dTDP-L-Rha (module M00793, complete in this genome):
(1) D-Glucose 1-phosphate => dTDP-glucose. dTTP + D-Glucose 1-phosphate <=> Diphosphate + dTDP-glucose (R02328, EC 2.7.7.24). Catalysed by glucose-1-phosphate thymidylyltransferase: rfbA (IPZ59_11075).
(2) dTDP-glucose => dTDP-4-oxo-6-deoxy-D-glucose. dTDP-glucose <=> dTDP-4-oxo-6-deoxy-D-glucose + H2O (R06513, EC 4.2.1.46). Catalysed by dTDP-glucose 4,6-dehydratase: rfbB (IPZ59_12105).
(3) dTDP-4-oxo-6-deoxy-D-glucose <=> dTDP-4-dehydro-beta-L-rhamnose (R06514, EC 5.1.3.13). Catalysed by dTDP-4-dehydrorhamnose 3,5-epimerase: rfbC (IPZ59_03980).
(4) dTDP-4-dehydro-beta-L-rhamnose => dTDP-L-rhamnose. dTDP-L-rhamnose + NADP+ <=> dTDP-4-dehydro-beta-L-rhamnose + NADPH + H+ (R02777, EC 1.1.1.133). Catalysed by dTDP-4-dehydrorhamnose reductase: IPZ59_01035, rfbD (IPZ59_17215).

Modules complete in this genome:
  dTDP-L-Rha biosynthesis, Glc-1P => dTDP-L-Rha (M00793)
